One subsystem of EMBL GEMs Nocardiopsis ganjiahuensis DSM 45031, a genome-scale metabolic model of Nocardiopsis ganjiahuensis DSM 45031: 4 reactions.
The model file names no subsystems; reactions are grouped by the subsystem or pathway that their identifiers have in BiGG, VMH, KEGG or MetaCyc, so a group may be only a fragment of its pathway.

- Undecaprenyl phosphate + UDPgalactose -> UMP + Undecaprenyl-diphosphate-galactose in the cytosol. Galactosyltransferase LPS O antigen biosynthesis, no gene assigned.
- DTDP-L-rhamnose + Undecaprenyl-diphosphate-galactose -> DTDP + H+ + Undecaprenyl-diphosphate-galactose-rhamnose in the cytosol. Rhamnosyl transferase LPS O antigen biosynthesis, no gene assigned.
- GDP-D-mannose + Undecaprenyl-diphosphate-galactose-rhamnose -> GDP + H+ + Undecaprenyl-diphosphate-galactose-rhamnose-mannose in the cytosol. Mannosyl transferase LPS O antigen biosynthesis, no gene assigned.
- Undecaprenyl-diphosphate-galactose-rhamnose-mannose + CDP-abequose -> CDP + H+ + Undecaprenyl diphosphate galactose-rhamnose-mannose-abequose in the cytosol. Abequosyl transferase LPS O antigen biosynthesis, no gene assigned.

Subsystem: Lipopolysaccharide Biosynthesis / Recycling